A KEGG organism pathway
Organism: Thalassospira lucentensis (Prokaryotes > Bacteria > Alphaproteobacteria > Thalassospira)
The steps and any description are KEGG's general ones. This genome's genes are matched to them by orthology.

[Reaction sequence 1]
(1) Acetyl-[acyl-carrier protein] + Malonyl-[acyl-carrier protein] => Acetoacetyl-[acp]. Acetyl-[acyl-carrier protein] + Malonyl-[acyl-carrier protein] <=> Acetoacetyl-[acp] + CO2 + Acyl-carrier protein (R04355, EC 2.3.1.179, 2.3.1.41). Catalysed by 3-oxoacyl-[acyl-carrier-protein] synthase I: R1T41_01560; 3-oxoacyl-[acyl-carrier-protein] synthase II: R1T41_01575, fabF (R1T41_21235).
(2) Acetoacetyl-[acp] <=> (3R)-3-Hydroxybutanoyl-[acyl-carrier protein]. (3R)-3-Hydroxybutanoyl-[acyl-carrier protein] + NADP+ <=> Acetoacetyl-[acp] + NADPH + H+ (R04533, EC 1.1.1.100). Catalysed by 3-oxoacyl-[acyl-carrier protein] reductase: fabG (R1T41_01570), R1T41_05135, R1T41_07825, fabG (R1T41_21245), R1T41_21850.
(3) (3R)-3-Hydroxybutanoyl-[acyl-carrier protein] <=> But-2-enoyl-[acyl-carrier protein]. (3R)-3-Hydroxybutanoyl-[acyl-carrier protein] <=> But-2-enoyl-[acyl-carrier protein] + H2O (R04428, EC 4.2.1.59). Catalysed by 3-hydroxyacyl-[acyl-carrier-protein] dehydratase: fabZ (R1T41_18990).
(4) But-2-enoyl-[acyl-carrier protein] <=> Butyryl-[acp]. Butyryl-[acp] + NAD+ <=> But-2-enoyl-[acyl-carrier protein] + NADH + H+ (R04429, EC 1.3.1.9). Catalysed by enoyl-[acyl-carrier protein] reductase I: fabI (R1T41_06445), fabI (R1T41_15275); enoyl-[acyl-carrier protein] reductase II: R1T41_02320. Alternatively: Butyryl-[acp] + NADP+ <=> But-2-enoyl-[acyl-carrier protein] + NADPH + H+ (R04430, EC 1.3.1.10). Catalysed by enoyl-[acyl-carrier protein] reductase I: fabI.
(5) Butyryl-[acp] + Malonyl-[acyl-carrier protein] => 3-Oxohexanoyl-[acp]. Butyryl-[acp] + Malonyl-[acyl-carrier protein] <=> 3-Oxohexanoyl-[acp] + CO2 + Acyl-carrier protein (R04952, EC 2.3.1.179, 2.3.1.41). Catalysed by 3-oxoacyl-[acyl-carrier-protein] synthase I: R1T41_01560; 3-oxoacyl-[acyl-carrier-protein] synthase II: R1T41_01575, fabF.
(6) 3-Oxohexanoyl-[acp] <=> (3R)-3-Hydroxyhexanoyl-[acyl-carrier protein]. (3R)-3-Hydroxyhexanoyl-[acyl-carrier protein] + NADP+ <=> 3-Oxohexanoyl-[acp] + NADPH + H+ (R04953, EC 1.1.1.100). Catalysed by 3-oxoacyl-[acyl-carrier protein] reductase: fabG, R1T41_05135, R1T41_07825, R1T41_21850.
(7) (3R)-3-Hydroxyhexanoyl-[acyl-carrier protein] <=> trans-Hex-2-enoyl-[acp]. (3R)-3-Hydroxyhexanoyl-[acyl-carrier protein] <=> trans-Hex-2-enoyl-[acp] + H2O (R04954, EC 4.2.1.59). Catalysed by 3-hydroxyacyl-[acyl-carrier-protein] dehydratase: fabZ.
(8) trans-Hex-2-enoyl-[acp] <=> Hexanoyl-[acp]. Hexanoyl-[acp] + NAD+ <=> trans-Hex-2-enoyl-[acp] + NADH + H+ (R04955, EC 1.3.1.9). Catalysed by enoyl-[acyl-carrier protein] reductase I: fabI; enoyl-[acyl-carrier protein] reductase II: R1T41_02320. Alternatively: Hexanoyl-[acp] + NADP+ <=> trans-Hex-2-enoyl-[acp] + NADPH + H+ (R04956, EC 1.3.1.10). Catalysed by enoyl-[acyl-carrier protein] reductase I: fabI.
(9) Hexanoyl-[acp] + Malonyl-[acyl-carrier protein] => 3-Oxooctanoyl-[acp]. Hexanoyl-[acp] + Malonyl-[acyl-carrier protein] <=> 3-Oxooctanoyl-[acp] + CO2 + Acyl-carrier protein (R04957, EC 2.3.1.179, 2.3.1.41). Catalysed by 3-oxoacyl-[acyl-carrier-protein] synthase I: R1T41_01560; 3-oxoacyl-[acyl-carrier-protein] synthase II: R1T41_01575, fabF.
(10) 3-Oxooctanoyl-[acp] <=> (3R)-3-Hydroxyoctanoyl-[acyl-carrier protein]. (3R)-3-Hydroxyoctanoyl-[acyl-carrier protein] + NADP+ <=> 3-Oxooctanoyl-[acp] + NADPH + H+ (R04536, EC 1.1.1.100). Catalysed by 3-oxoacyl-[acyl-carrier protein] reductase: fabG, R1T41_05135, R1T41_07825, R1T41_21850.
(11) (3R)-3-Hydroxyoctanoyl-[acyl-carrier protein] <=> trans-Oct-2-enoyl-[acp]. (3R)-3-Hydroxyoctanoyl-[acyl-carrier protein] <=> trans-Oct-2-enoyl-[acp] + H2O (R04537, EC 4.2.1.59). Catalysed by 3-hydroxyacyl-[acyl-carrier-protein] dehydratase: fabZ.
(12) trans-Oct-2-enoyl-[acp] <=> Octanoyl-[acp]. Octanoyl-[acp] + NAD+ <=> trans-Oct-2-enoyl-[acp] + NADH + H+ (R04958, EC 1.3.1.9). Catalysed by enoyl-[acyl-carrier protein] reductase I: fabI; enoyl-[acyl-carrier protein] reductase II: R1T41_02320. Alternatively: Octanoyl-[acp] + NADP+ <=> trans-Oct-2-enoyl-[acp] + NADPH + H+ (R04959, EC 1.3.1.10). Catalysed by enoyl-[acyl-carrier protein] reductase I: fabI.
(13) Octanoyl-[acp] + Malonyl-[acyl-carrier protein] => 3-Oxodecanoyl-[acp]. Octanoyl-[acp] + Malonyl-[acyl-carrier protein] <=> 3-Oxodecanoyl-[acp] + CO2 + Acyl-carrier protein (R04960, EC 2.3.1.179, 2.3.1.41). Catalysed by 3-oxoacyl-[acyl-carrier-protein] synthase I: R1T41_01560; 3-oxoacyl-[acyl-carrier-protein] synthase II: R1T41_01575, fabF.
(14) 3-Oxodecanoyl-[acp] <=> (3R)-3-Hydroxydecanoyl-[acyl-carrier protein]. (3R)-3-Hydroxydecanoyl-[acyl-carrier protein] + NADP+ <=> 3-Oxodecanoyl-[acp] + NADPH (R04534, EC 1.1.1.100). Catalysed by 3-oxoacyl-[acyl-carrier protein] reductase: fabG, R1T41_05135, R1T41_07825, R1T41_21850.
(15) (3R)-3-Hydroxydecanoyl-[acyl-carrier protein] <=> trans-Dec-2-enoyl-[acp]. (3R)-3-Hydroxydecanoyl-[acyl-carrier protein] <=> trans-Dec-2-enoyl-[acp] + H2O (R04535, EC 4.2.1.59). Catalysed by 3-hydroxyacyl-[acyl-carrier-protein] dehydratase: fabZ.
(16) trans-Dec-2-enoyl-[acp] <=> Decanoyl-[acp]. Decanoyl-[acp] + NAD+ <=> trans-Dec-2-enoyl-[acp] + NADH + H+ (R04961, EC 1.3.1.9). Catalysed by enoyl-[acyl-carrier protein] reductase I: fabI; enoyl-[acyl-carrier protein] reductase II: R1T41_02320. Alternatively: Decanoyl-[acp] + NADP+ <=> trans-Dec-2-enoyl-[acp] + NADPH + H+ (R04962, EC 1.3.1.10). Catalysed by enoyl-[acyl-carrier protein] reductase I: fabI.
(17) Decanoyl-[acp] + Malonyl-[acyl-carrier protein] => 3-Oxododecanoyl-[acp]. Decanoyl-[acp] + Malonyl-[acyl-carrier protein] <=> 3-Oxododecanoyl-[acp] + CO2 + Acyl-carrier protein (R04963, EC 2.3.1.179, 2.3.1.41). Catalysed by 3-oxoacyl-[acyl-carrier-protein] synthase I: R1T41_01560; 3-oxoacyl-[acyl-carrier-protein] synthase II: R1T41_01575, fabF.
(18) 3-Oxododecanoyl-[acp] <=> (3R)-3-Hydroxydodecanoyl-[acyl-carrier protein]. (3R)-3-Hydroxydodecanoyl-[acyl-carrier protein] + NADP+ <=> 3-Oxododecanoyl-[acp] + NADPH + H+ (R04964, EC 1.1.1.100). Catalysed by 3-oxoacyl-[acyl-carrier protein] reductase: fabG, R1T41_05135, R1T41_07825, R1T41_21850.
(19) (3R)-3-Hydroxydodecanoyl-[acyl-carrier protein] <=> trans-Dodec-2-enoyl-[acp]. (3R)-3-Hydroxydodecanoyl-[acyl-carrier protein] <=> trans-Dodec-2-enoyl-[acp] + H2O (R04965, EC 4.2.1.59). Catalysed by 3-hydroxyacyl-[acyl-carrier-protein] dehydratase: fabZ.
(20) trans-Dodec-2-enoyl-[acp] <=> Dodecanoyl-[acyl-carrier protein]. Dodecanoyl-[acyl-carrier protein] + NAD+ <=> trans-Dodec-2-enoyl-[acp] + NADH + H+ (R04724, EC 1.3.1.9). Catalysed by enoyl-[acyl-carrier protein] reductase I: fabI; enoyl-[acyl-carrier protein] reductase II: R1T41_02320. Alternatively: Dodecanoyl-[acyl-carrier protein] + NADP+ <=> trans-Dodec-2-enoyl-[acp] + NADPH + H+ (R04725, EC 1.3.1.10). Catalysed by enoyl-[acyl-carrier protein] reductase I: fabI.
(21) Dodecanoyl-[acyl-carrier protein] + Malonyl-[acyl-carrier protein] => 3-Oxotetradecanoyl-[acp]. Dodecanoyl-[acyl-carrier protein] + Malonyl-[acyl-carrier protein] <=> 3-Oxotetradecanoyl-[acp] + CO2 + Acyl-carrier protein (R04726, EC 2.3.1.179, 2.3.1.41). Catalysed by 3-oxoacyl-[acyl-carrier-protein] synthase I: R1T41_01560; 3-oxoacyl-[acyl-carrier-protein] synthase II: R1T41_01575, fabF.
(22) 3-Oxotetradecanoyl-[acp] <=> (3R)-3-Hydroxytetradecanoyl-[acyl-carrier protein]. (3R)-3-Hydroxytetradecanoyl-[acyl-carrier protein] + NADP+ <=> 3-Oxotetradecanoyl-[acp] + NADPH + H+ (R04566, EC 1.1.1.100). Catalysed by 3-oxoacyl-[acyl-carrier protein] reductase: fabG, R1T41_05135, R1T41_07825, R1T41_21850.
(23) (3R)-3-Hydroxytetradecanoyl-[acyl-carrier protein] <=> trans-Tetradec-2-enoyl-[acp]. (3R)-3-Hydroxytetradecanoyl-[acyl-carrier protein] <=> trans-Tetradec-2-enoyl-[acp] + H2O (R04568, EC 4.2.1.59). Catalysed by 3-hydroxyacyl-[acyl-carrier-protein] dehydratase: fabZ.
(24) trans-Tetradec-2-enoyl-[acp] <=> Tetradecanoyl-[acp]. Tetradecanoyl-[acp] + NAD+ <=> trans-Tetradec-2-enoyl-[acp] + NADH + H+ (R04966, EC 1.3.1.9). Catalysed by enoyl-[acyl-carrier protein] reductase I: fabI; enoyl-[acyl-carrier protein] reductase II: R1T41_02320. Alternatively: Tetradecanoyl-[acp] + NADP+ <=> trans-Tetradec-2-enoyl-[acp] + NADPH + H+ (R04967, EC 1.3.1.10). Catalysed by enoyl-[acyl-carrier protein] reductase I: fabI.
(25) Tetradecanoyl-[acp] + Malonyl-[acyl-carrier protein] => 3-Oxohexadecanoyl-[acp]. Tetradecanoyl-[acp] + Malonyl-[acyl-carrier protein] <=> 3-Oxohexadecanoyl-[acp] + CO2 + Acyl-carrier protein (R04968, EC 2.3.1.179, 2.3.1.41). Catalysed by 3-oxoacyl-[acyl-carrier-protein] synthase I: R1T41_01560; 3-oxoacyl-[acyl-carrier-protein] synthase II: R1T41_01575, fabF.
(26) 3-Oxohexadecanoyl-[acp] <=> (3R)-3-Hydroxypalmitoyl-[acyl-carrier protein]. (3R)-3-Hydroxypalmitoyl-[acyl-carrier protein] + NADP+ <=> 3-Oxohexadecanoyl-[acp] + NADPH + H+ (R04543, EC 1.1.1.100). Catalysed by 3-oxoacyl-[acyl-carrier protein] reductase: fabG, R1T41_05135, R1T41_07825, R1T41_21850.
(27) (3R)-3-Hydroxypalmitoyl-[acyl-carrier protein] <=> trans-Hexadec-2-enoyl-[acp]. (3R)-3-Hydroxypalmitoyl-[acyl-carrier protein] <=> trans-Hexadec-2-enoyl-[acp] + H2O (R04544, EC 4.2.1.59). Catalysed by 3-hydroxyacyl-[acyl-carrier-protein] dehydratase: fabZ.
(28) trans-Hexadec-2-enoyl-[acp] <=> Hexadecanoyl-[acp]. Hexadecanoyl-[acp] + NAD+ <=> trans-Hexadec-2-enoyl-[acp] + NADH + H+ (R04969, EC 1.3.1.9). Catalysed by enoyl-[acyl-carrier protein] reductase I: fabI; enoyl-[acyl-carrier protein] reductase II: R1T41_02320. Alternatively: Hexadecanoyl-[acp] + NADP+ <=> trans-Hexadec-2-enoyl-[acp] + NADPH + H+ (R04970, EC 1.3.1.10). Catalysed by enoyl-[acyl-carrier protein] reductase I: fabI.

[Reaction sequence 2 (genes listed for only part of it)]
(1) Acetyl-CoA <=> Malonyl-CoA. ATP + Acetyl-CoA + HCO3- <=> ADP + Orthophosphate + Malonyl-CoA (R00742, EC 6.4.1.2). Catalysed by acetyl-CoA carboxylase, biotin carboxylase subunit: accC (R1T41_20925); acetyl-CoA carboxylase carboxyl transferase subunit alpha: R1T41_11265; acetyl-CoA carboxylase carboxyl transferase subunit beta: accD (R1T41_07190); acetyl-CoA carboxylase biotin carboxyl carrier protein: accB (R1T41_20920).
(2) Malonyl-CoA => Malonyl-[acyl-carrier protein]. Malonyl-CoA + Acyl-carrier protein <=> CoA + Malonyl-[acyl-carrier protein] (R01626, EC 2.3.1.39). Catalysed by [acyl-carrier-protein] S-malonyltransferase: fabD (R1T41_21250).
(3) From the substrate of step 1: Acetyl-CoA => Acetyl-[acyl-carrier protein]. Reaction R01624. No gene is listed for this step.
(4) Acetyl-[acyl-carrier protein] + Malonyl-[acyl-carrier protein] => Acetoacetyl-[acp]. Reaction R04355 (R1T41_01560, R1T41_01575, fabF), as in step 1 of reaction sequence 1.
Alternative to steps 3-4: Acetyl-CoA + Malonyl-[acyl-carrier protein] => Acetoacetyl-[acp]. Acetyl-CoA + Malonyl-[acyl-carrier protein] <=> Acetoacetyl-[acp] + CoA + CO2 (R10707, EC 2.3.1.180). Catalysed by 3-oxoacyl-[acyl-carrier-protein] synthase III: R1T41_18495.

[Further reactions]
Hexadecanoic acid => Palmitoyl-CoA. ATP + Hexadecanoic acid + CoA <=> AMP + Palmitoyl-CoA + Diphosphate (R01280, EC 6.2.1.3). Catalysed by long-chain-fatty-acid---CoA ligase: R1T41_02250, R1T41_04840, R1T41_06860.
Acyl-[acyl-carrier protein] + Malonyl-[acyl-carrier protein] => 3-Oxoacyl-[acyl-carrier protein]. Acyl-[acyl-carrier protein] + Malonyl-[acyl-carrier protein] <=> 3-Oxoacyl-[acyl-carrier protein] + CO2 + Acyl-carrier protein (R02768, EC 2.3.1.179, 2.3.1.41). Catalysed by 3-oxoacyl-[acyl-carrier-protein] synthase I: R1T41_01560; 3-oxoacyl-[acyl-carrier-protein] synthase II: R1T41_01575, fabF.
3-Oxoacyl-[acyl-carrier protein] <=> (3R)-3-Hydroxyacyl-[acyl-carrier protein]. (3R)-3-Hydroxyacyl-[acyl-carrier protein] + NADP+ <=> 3-Oxoacyl-[acyl-carrier protein] + NADPH + H+ (R02767, EC 1.1.1.100). Catalysed by 3-oxoacyl-[acyl-carrier protein] reductase: fabG, R1T41_05135, R1T41_07825, R1T41_21850.
(3R)-3-Hydroxyacyl-[acyl-carrier protein] <=> trans-2,3-Dehydroacyl-[acyl-carrier protein]. (3R)-3-Hydroxyacyl-[acyl-carrier protein] <=> trans-2,3-Dehydroacyl-[acyl-carrier protein] + H2O (R10208, EC 4.2.1.59). Catalysed by 3-hydroxyacyl-[acyl-carrier-protein] dehydratase: fabZ.
trans-2,3-Dehydroacyl-[acyl-carrier protein] <=> Acyl-[acyl-carrier protein]. Acyl-[acyl-carrier protein] + NAD+ <=> trans-2,3-Dehydroacyl-[acyl-carrier protein] + NADH + H+ (R01403, EC 1.3.1.9). Catalysed by enoyl-[acyl-carrier protein] reductase I: fabI; enoyl-[acyl-carrier protein] reductase II: R1T41_02320.
trans-2,3-Dehydroacyl-[acyl-carrier protein] <=> Acyl-[acyl-carrier protein]. Acyl-[acyl-carrier protein] + NADP+ <=> trans-2,3-Dehydroacyl-[acyl-carrier protein] + NADPH + H+ (R01404, EC 1.3.1.10). Catalysed by enoyl-[acyl-carrier protein] reductase I: fabI.
Hexadecanoyl-[acp] + Malonyl-[acyl-carrier protein] => 3-Oxostearoyl-[acp]. Hexadecanoyl-[acp] + Malonyl-[acyl-carrier protein] <=> 3-Oxostearoyl-[acp] + Acyl-carrier protein + CO2 (R07762, EC 2.3.1.179, 2.3.1.41). Catalysed by 3-oxoacyl-[acyl-carrier-protein] synthase I: R1T41_01560; 3-oxoacyl-[acyl-carrier-protein] synthase II: R1T41_01575, fabF.
3-Oxostearoyl-[acp] <=> (3R)-3-Hydroxyoctadecanoyl-[acyl-carrier protein]. 3-Oxostearoyl-[acp] + NADPH + H+ <=> (3R)-3-Hydroxyoctadecanoyl-[acyl-carrier protein] + NADP+ (R07763, EC 1.1.1.100). Catalysed by 3-oxoacyl-[acyl-carrier protein] reductase: fabG, R1T41_05135, R1T41_07825, R1T41_21850.
(3R)-3-Hydroxyoctadecanoyl-[acyl-carrier protein] <=> (2E)-Octadecenoyl-[acp]. (3R)-3-Hydroxyoctadecanoyl-[acyl-carrier protein] <=> (2E)-Octadecenoyl-[acp] + H2O (R07764, EC 2.3.1.-, 4.2.1.-). Catalysed by 3-hydroxyacyl-[acyl-carrier-protein] dehydratase: fabZ.
(2E)-Octadecenoyl-[acp] <=> Octadecanoyl-[acyl-carrier protein]. (2E)-Octadecenoyl-[acp] + NADH + H+ <=> Octadecanoyl-[acyl-carrier protein] + NAD+ (R07765, EC 1.3.1.9). Catalysed by enoyl-[acyl-carrier protein] reductase I: fabI; enoyl-[acyl-carrier protein] reductase II: R1T41_02320.
Long-chain fatty acid => Long-chain acyl-CoA. ATP + Long-chain fatty acid + CoA <=> AMP + Diphosphate + Long-chain acyl-CoA (R00390, EC 6.2.1.3). Catalysed by long-chain-fatty-acid---CoA ligase: R1T41_02250, R1T41_04840, R1T41_06860.

[Other genes on the map]
R1T41_01505: phosphopantetheine-binding protein [K02078]
R1T41_01510: acyl carrier protein [K02078]
R1T41_21240: acyl carrier protein [K02078]

The pathway described above: Fatty acid biosynthesis - Thalassospira lucentensis
KEGG pathway tlu00061
Class: Metabolism > Lipid metabolism

[Modules complete in this genome]
beta-Oxidation, acyl-CoA synthesis (M00086)
Fatty acid biosynthesis, initiation (M00082)
Fatty acid biosynthesis, elongation (M00083)
